# Cysteine and methionine metabolism - Halotia branconii
KEGG pathway hbq00270
Organism: Halotia branconii (Prokaryotes > Bacteria > Cyanobacteriota > Halotia)
Genes are placed on KEGG's reference pathway by orthology. The organism may not use every step.
Class: Metabolism > Amino acid metabolism

Cysteine and methionine are sulfur-containing amino acids. Cysteine is synthesized from serine through different pathways in different organism groups. In bacteria and plants, cysteine is converted from serine (via acetylserine) by transfer of hydrogen sulfide. In animals, methionine-derived homocysteine is used as sulfur source and its condensation product with serine (cystathionine) is converted to cysteine. Cysteine is metabolized to pyruvate in multiple routes. Methionine is an essential amino acid, which animals cannot synthesize. In bacteria and plants, methionine is synthesized from aspartate. S-Adenosylmethionine (SAM), synthesized from methionine and ATP, is a methyl group donor in many important transfer reactions including DNA methylation for regulation of gene expression. SAM may also be used to regenerate methionine in the methionine salvage pathway.

Methionine biosynthesis, aspartate => homoserine => methionine (module M00017, partly present):
Step 1: L-Aspartate => 4-Phospho-L-aspartate. ATP + L-Aspartate <=> ADP + 4-Phospho-L-aspartate (R00480, EC 2.7.2.4). Catalysed by aspartate kinase: QI031_06640.
Step 2: 4-Phospho-L-aspartate => L-Aspartate 4-semialdehyde. L-Aspartate 4-semialdehyde + Orthophosphate + NADP+ <=> 4-Phospho-L-aspartate + NADPH + H+ (R02291, EC 1.2.1.11). Catalysed by aspartate-semialdehyde dehydrogenase: QI031_03865.
Step 3: L-Aspartate 4-semialdehyde <=> L-Homoserine. L-Homoserine + NAD+ <=> L-Aspartate 4-semialdehyde + NADH + H+ (R01773, EC 1.1.1.3). Catalysed by homoserine dehydrogenase: QI031_27835. Alternatively: L-Homoserine + NADP+ <=> L-Aspartate 4-semialdehyde + NADPH + H+ (R01775, EC 1.1.1.3). Catalysed by homoserine dehydrogenase: QI031_27835.
Step 4: L-Homoserine <=> O-Succinyl-L-homoserine. Reaction R01777. No gene is listed for this step.
Step 5: O-Succinyl-L-homoserine => L-Cystathionine. Reaction R03260. No gene is listed for this step.
Step 6: From the product of step 3: L-Homoserine => O-Phospho-L-homoserine. ATP + L-Homoserine <=> ADP + O-Phospho-L-homoserine (R01771, EC 2.7.1.39). Catalysed by homoserine kinase: thrB (QI031_21715).
Step 7: O-Phospho-L-homoserine => L-Cystathionine. Reaction R13363. No gene is listed for this step.
Step 8: L-Cystathionine => L-Homocysteine. Reaction R01286. No gene is listed for this step.
Step 9: L-Homocysteine => L-Methionine. 5-Methyltetrahydrofolate + L-Homocysteine <=> Tetrahydrofolate + L-Methionine (R00946, EC 2.1.1.13). Catalysed by 5-methyltetrahydrofolate--homocysteine methyltransferase: metH (QI031_10970).

Methionine degradation (module M00035, partly present):
Step 1: L-Methionine => S-Adenosyl-L-methionine. Orthophosphate + Diphosphate + S-Adenosyl-L-methionine <=> ATP + L-Methionine + H2O (R00177, EC 2.5.1.6). Catalysed by S-adenosylmethionine synthetase: metK (QI031_27850).
Step 2: S-Adenosyl-L-methionine => S-Adenosyl-L-homocysteine. S-Adenosyl-L-methionine + DNA cytosine <=> S-Adenosyl-L-homocysteine + 5-Methylcytosine in DNA (R04858, EC 2.1.1.37). Catalysed by DNA (cytosine-5)-methyltransferase 1: QI031_02170, QI031_22505, QI031_24815, QI031_30415.
Step 3: S-Adenosyl-L-homocysteine => L-Homocysteine. S-Adenosyl-L-homocysteine + H2O <=> Adenosine + L-Homocysteine (R00192, EC 3.13.2.1). Catalysed by adenosylhomocysteinase: ahcY (QI031_29135).
Step 4: L-Serine + L-Homocysteine => L-Cystathionine. Reaction R01290. No gene is listed for this step.

Further reactions:
  5'-Methylthioadenosine => S-Methyl-5-thio-D-ribose 1-phosphate. 5'-Methylthioadenosine + Orthophosphate <=> Adenine + S-Methyl-5-thio-D-ribose 1-phosphate (R01402, EC 2.4.2.28). Catalysed by 5'-methylthioadenosine phosphorylase: QI031_08940; purine-nucleoside/S-methyl-5'-thioadenosine phosphorylase / adenosine deaminase: pgeF (QI031_07330).
  S-Methyl-5-thio-D-ribose 1-phosphate <=> S-Methyl-5-thio-D-ribulose 1-phosphate (R04420, EC 5.3.1.23). Catalysed by methylthioribose-1-phosphate isomerase: mtnA (QI031_21420).
  L-Serine <=> O-Acetyl-L-serine. L-Serine + Acetyl-CoA <=> O-Acetyl-L-serine + CoA (R00586, EC 2.3.1.30). Catalysed by serine O-acetyltransferase: cysE (QI031_03295), cysE (QI031_05710), QI031_10065, cysE (QI031_18075).
  5'-Methylthioadenosine => 5'-S-Methyl-5'-thioinosine. 5'-Methylthioadenosine + H2O <=> 5'-S-Methyl-5'-thioinosine + Ammonia (R09660, EC 3.5.4.31). Catalysed by 5-methylthioadenosine/S-adenosylhomocysteine deaminase: QI031_15095.
  L-Aspartate 4-semialdehyde => L-Homocysteine. Hydrogen sulfide + L-Aspartate 4-semialdehyde + 2 Reduced ferredoxin + 2 H+ <=> L-Homocysteine + H2O + 2 Oxidized ferredoxin (R12505, EC 2.8.1.16). Catalysed by L-aspartate semialdehyde sulfurtransferase: QI031_19890; L-aspartate semialdehyde sulfurtransferase ferredoxin: QI031_15810.
  S-Inosyl-L-homocysteine => S-Adenosyl-L-homocysteine. S-Adenosyl-L-homocysteine + H2O <=> S-Inosyl-L-homocysteine + Ammonia (R00193, EC 3.5.4.28). Catalysed by 5-methylthioadenosine/S-adenosylhomocysteine deaminase: QI031_15095.
  gamma-L-Glutamyl-L-2-aminobutyrate => Ophthalmate. ATP + gamma-L-Glutamyl-L-2-aminobutyrate + Glycine <=> ADP + Orthophosphate + Ophthalmate (R10994, EC 6.3.2.3). Catalysed by glutathione synthase: gshB (QI031_26230).
  3-Sulfino-L-alanine => 3-Sulfinylpyruvate. 3-Sulfino-L-alanine + 2-Oxoglutarate <=> 3-Sulfinylpyruvate + L-Glutamate (R02619, EC 2.6.1.1). Catalysed by aspartate aminotransferase: QI031_09350.
  Mercaptopyruvate => Pyruvate. Mercaptopyruvate + Thioredoxin <=> Hydrogen sulfide + Pyruvate + Thioredoxin disulfide (R03105, EC 2.8.1.2). Catalysed by thiosulfate/3-mercaptopyruvate sulfurtransferase: QI031_01810, QI031_14240.
  L-Cysteine <=> Mercaptopyruvate. L-Cysteine + 2-Oxoglutarate <=> Mercaptopyruvate + Glutamate (R00896, EC 2.6.1.1). Catalysed by aspartate aminotransferase: QI031_09350.
  L-Cysteate <=> 3-Sulfopyruvate. L-Cysteate + 2-Oxoglutarate <=> 3-Sulfopyruvate + L-Glutamate (R02433, EC 2.6.1.1). Catalysed by aspartate aminotransferase: QI031_09350.
  3-Phosphonooxypyruvate <=> 3-Phospho-D-glycerate. 3-Phospho-D-glycerate + NAD+ <=> 3-Phosphonooxypyruvate + NADH + H+ (R01513, EC 1.1.1.95). Catalysed by D-3-phosphoglycerate dehydrogenase / 2-oxoglutarate reductase: serA (QI031_15400).
  (2R)-3-Sulfolactate <=> 3-Sulfopyruvate. (2R)-3-Sulfolactate + NAD+ <=> 3-Sulfopyruvate + NADH + H+ (R07136, EC 1.1.1.37). Catalysed by malate dehydrogenase: mdh (QI031_29295).

Other genes on the map:
  cysK (QI031_12905): cysteine synthase
  cysK (QI031_19230): cysteine synthase
  QI031_24050: cysteine synthase

Modules complete in this genome:
  Cysteine biosynthesis, serine => cysteine (M00021)
